Tyrosine, Tryptophan, and Phenylalanine Metabolism in Flavobacterium johnsoniae UW101 UW101 ATCC 17061
Subsystem of EMBL GEMs Flavobacterium johnsoniae UW101 UW101 ATCC 17061, a genome-scale metabolic model of Flavobacterium johnsoniae UW101 UW101 ATCC 17061. It holds 21 reactions and 24 genes.
The model file names no subsystems; reactions are grouped by the subsystem or pathway that their identifiers have in BiGG, VMH, KEGG or MetaCyc, so a group may be only a fragment of its pathway.

- D-Erythrose 4-phosphate + H2O + Phosphoenolpyruvate => 2-Dehydro-3-deoxy-D-arabino-heptonate 7-phosphate + Phosphate in the cytosol. 3-deoxy-D-arabino-heptulosonate 7-phosphate synthetase (EC 2.5.1.54), encoded by FJOH_RS02720 [WP_012022605_1].
- 2-Dehydro-3-deoxy-D-arabino-heptonate 7-phosphate => 3-Dehydroquinate + Phosphate in the cytosol. 3-dehydroquinate synthase (EC 4.2.3.4), encoded by FJOH_RS00310 [WP_011921571_1] or aroB [WP_012024872_1].
- 3-Dehydroquinate => 3-Dehydroshikimate + H2O in the cytosol. 3-dehydroquinate dehydratase, irreversible (EC 4.2.1.10), encoded by aroQ [WP_012022238_1].
- 3-Dehydroshikimate + H+ + NADPH <=> NADP+ + Shikimate in the cytosol. Shikimate dehydrogenase (EC 1.1.1.282), encoded by FJOH_RS13430 [WP_012024655_1].
- ATP + Shikimate => ADP + H+ + Shikimate 5-phosphate in the cytosol. Shikimate kinase (EC 2.7.1.71), encoded by FJOH_RS00310 [WP_011921571_1].
- Phosphoenolpyruvate + Shikimate 5-phosphate <=> 5-O-(1-Carboxyvinyl)-3-phosphoshikimate + Phosphate in the cytosol. 3-phosphoshikimate 1-carboxyvinyltransferase (EC 2.5.1.19), encoded by aroA [WP_012022599_1].
- 5-O-(1-Carboxyvinyl)-3-phosphoshikimate => Chorismate + Phosphate in the cytosol. Chorismate synthase (EC 4.2.3.5), encoded by aroC [WP_012026541_1].
- Chorismate + L-Glutamine => Anthranilate + L-Glutamate + H+ + Pyruvate in the cytosol. Anthranilate synthase (EC 4.1.3.27), encoded by trpD [WP_012026858_1] or FJOH_RS25265 [WP_044048601_1] or (FJOH_RS25275 [WP_012026857_1] and FJOH_RS25265 [WP_044048601_1]).
- Anthranilate + 5-Phospho-alpha-D-ribose 1-diphosphate => Diphosphate + N-(5-Phospho-D-ribosyl)anthranilate in the cytosol. Anthranilate phosphoribosyltransferase (EC 2.4.2.18), encoded by trpD [WP_012026858_1] or FJOH_RS25265 [WP_044048601_1].
- N-(5-Phospho-D-ribosyl)anthranilate => 1-(2-Carboxyphenylamino)-1-deoxy-D-ribulose 5-phosphate in the cytosol. Phosphoribosylanthranilate isomerase (irreversible) (EC 5.3.1.24), encoded by FJOH_RS25290 [WP_012026860_1].
- 1-(2-Carboxyphenylamino)-1-deoxy-D-ribulose 5-phosphate + H+ => C'-(3-Indolyl)-glycerol 3-phosphate + CO2 + H2O in the cytosol. Indole-3-glycerol-phosphate synthase (EC 4.1.1.48), encoded by trpC [WP_012026859_1] or FJOH_RS25290 [WP_012026860_1].
- C'-(3-Indolyl)-glycerol 3-phosphate + L-Serine => Glyceraldehyde 3-phosphate + H2O + L-Tryptophan in the cytosol. Tryptophan synthase (indoleglycerol phosphate) (EC 4.2.1.20), encoded by trpA [WP_012026864_1] or (trpB [WP_012026861_1] and trpA [WP_012026864_1]).
- C'-(3-Indolyl)-glycerol 3-phosphate => Glyceraldehyde 3-phosphate + Indole in the cytosol. Tryptophan synthase (indoleglycerol phosphate) (EC 4.2.1.20), encoded by trpA [WP_012026864_1].
- Indole + L-Serine => H2O + L-Tryptophan in the cytosol. Tryptophan synthase (indole) (EC 4.2.1.20), encoded by trpB [WP_012026861_1].
- 2-Oxoglutarate + L-Phenylalanine <=> L-Glutamate + Phenylpyruvate in the cytosol. Phenylalanine transaminase (EC 2.6.1.9), encoded by FJOH_RS00055 [WP_011921529_1] or FJOH_RS00800 [WP_012022255_1] or FJOH_RS01170 [WP_012022325_1] or FJOH_RS02730 [WP_012022607_1] or FJOH_RS09055 [WP_012023823_1] or FJOH_RS17580 [WP_012025379_1] or pdxR [WP_012026112_1].
- 2-Oxoglutarate + L-Tyrosine <=> 3-(4-Hydroxyphenyl)pyruvate + L-Glutamate in the cytosol. Tyrosine transaminase (EC 2.6.1.1, 2.6.1.5, 2.6.1.57), encoded by FJOH_RS00055 [WP_011921529_1] or FJOH_RS00800 [WP_012022255_1] or FJOH_RS01170 [WP_012022325_1] or FJOH_RS02730 [WP_012022607_1] or FJOH_RS09055 [WP_012023823_1] or pdxR [WP_012026112_1].
- Chorismate => Prephenate in the cytosol. Chorismate mutase (EC 5.4.99.5), encoded by FJOH_RS02720 [WP_012022605_1] or FJOH_RS02735 [WP_012022608_1].
- NAD+ + Prephenate => 3-(4-Hydroxyphenyl)pyruvate + CO2 + NADH in the cytosol. Prephenate dehydrogenase (EC 1.3.1.12), encoded by FJOH_RS02725 [WP_012022606_1].
- H+ + Prephenate => CO2 + H2O + Phenylpyruvate in the cytosol. Prephenate dehydratase (EC 4.2.1.91), encoded by FJOH_RS02735 [WP_012022608_1].
- H+ + Indolepyruvate <=> CO2 + Indole 3 acetaldehyde in the cytosol. Indole 3 pyruvate decarboxylase (EC 4.1.1.74), encoded by FJOH_RS19870 [WP_012025813_1].
- CoA + Indolepyruvate + Ferredoxin (oxidized form 4:2) <=> CO2 + H+ + Ferredoxin (reduced form 4:2) + S-2-(indol-3-yl)acetyl-CoA in the cytosol. Indolepyruvate ferredoxin oxidoreductase, no gene assigned.